Ubiquinone and other terpenoid-quinone biosynthesis - Helcobacillus massiliensis
KEGG pathway hmm00130
Organism: Helcobacillus massiliensis (Prokaryotes > Bacteria > Actinomycetota > Helcobacillus)
Genes are placed on KEGG's reference pathway by orthology. The organism may not use every step.
Only part of this genome's gene assignments is listed here.
Class: Metabolism > Metabolism of cofactors and vitamins

Ubiquinone (UQ), also called coenzyme Q, and plastoquinone (PQ) are electron carriers in oxidative phosphorylation and photosynthesis, respectively. The quinoid nucleus of ubiquinone is derived from the shikimate pathway; 4-hydroxybenzoate is directly formed from chorismate in bacteria, while it can be formed from either chorismate or tyrosine in yeast. The following biosynthesis of terpenoid moiety involves reactions of prenylation, decarboxylation, and three hydroxylations alternating with three methylations. The order of these reactions are somewhat different between bacteria and yeast. Phylloquinone (vitamin K1), menaquinone (vitamin K2), and tocopherol (vitamin E) are fat-soluble vitamins. Phylloquinone is a compound present in all photosynthetic plants serving as a cofactor for photosystem I-mediated electron transport. Menaquinone is an obligatory component of the electron-transfer pathway in bacteria.

## Menaquinone biosynthesis, chorismate (+ polyprenyl-PP) => menaquinol (module M00116, partly present)
1) Chorismate <=> Isochorismate (R01717, EC 5.4.4.2). Catalysed by menaquinone-specific isochorismate synthase: R3I40_07760.
2) Isochorismate => 2-Succinyl-5-enolpyruvyl-6-hydroxy-3-cyclohexene-1-carboxylate. Isochorismate + 2-Oxoglutarate <=> 2-Succinyl-5-enolpyruvyl-6-hydroxy-3-cyclohexene-1-carboxylate + CO2 (R08165, EC 2.2.1.9). Catalysed by 2-succinyl-5-enolpyruvyl-6-hydroxy-3-cyclohexene-1-carboxylate synthase: menD (R3I40_07770).
3) 2-Succinyl-5-enolpyruvyl-6-hydroxy-3-cyclohexene-1-carboxylate => (1R,6R)-6-Hydroxy-2-succinylcyclohexa-2,4-diene-1-carboxylate. Reaction R08166.
4) (1R,6R)-6-Hydroxy-2-succinylcyclohexa-2,4-diene-1-carboxylate => 2-Succinylbenzoate. 2-Succinylbenzoate + H2O <=> (1R,6R)-6-Hydroxy-2-succinylcyclohexa-2,4-diene-1-carboxylate (R04031, EC 4.2.1.113). Catalysed by o-succinylbenzoate synthase: R3I40_07775.
5) 2-Succinylbenzoate => 2-Succinylbenzoyl-CoA. ATP + 2-Succinylbenzoate + CoA <=> AMP + Diphosphate + 2-Succinylbenzoyl-CoA (R04030, EC 6.2.1.26). Catalysed by o-succinylbenzoate---CoA ligase: R3I40_07790.
6) 2-Succinylbenzoyl-CoA <=> 1,4-Dihydroxy-2-naphthoyl-CoA. 2-Succinylbenzoyl-CoA <=> 1,4-Dihydroxy-2-naphthoyl-CoA + H2O (R07263, EC 4.1.3.36). Catalysed by naphthoate synthase: R3I40_07785.
7) 1,4-Dihydroxy-2-naphthoyl-CoA => 1,4-Dihydroxy-2-naphthoate. Reaction R07262.
8) 1,4-Dihydroxy-2-naphthoate + all-trans-Polyprenyl diphosphate => Demethylmenaquinol. all-trans-Polyprenyl diphosphate + 1,4-Dihydroxy-2-naphthoate <=> Demethylmenaquinol + Diphosphate + CO2 (R10757, EC 2.5.1.74). Catalysed by 1,4-dihydroxy-2-naphthoate polyprenyltransferase: R3I40_07795.
9) Demethylmenaquinol => Menaquinol. Demethylmenaquinol + S-Adenosyl-L-methionine <=> Menaquinol + S-Adenosyl-L-homocysteine (R09736, EC 2.1.1.163). Catalysed by demethylmenaquinone methyltransferase / 2-methoxy-6-polyprenyl-1,4-benzoquinol methylase: R3I40_05915.

## Further reactions
2-Methoxy-6-all-trans-polyprenyl-1,4-benzoquinol => 5-Methoxy-2-methyl-3-(all-trans-polyprenyl)benzene-1,4-diol. S-Adenosyl-L-methionine + 2-Methoxy-6-all-trans-polyprenyl-1,4-benzoquinol <=> S-Adenosyl-L-homocysteine + 5-Methoxy-2-methyl-3-(all-trans-polyprenyl)benzene-1,4-diol (R09737, EC 2.1.1.201). Catalysed by demethylmenaquinone methyltransferase / 2-methoxy-6-polyprenyl-1,4-benzoquinol methylase: R3I40_05915.
2-Polyprenyl-6-methoxy-1,4-benzoquinone + S-Adenosyl-L-methionine <=> 2-Polyprenyl-3-methyl-6-methoxy-1,4-benzoquinone + S-Adenosyl-L-homocysteine (R08774). Catalysed by demethylmenaquinone methyltransferase / 2-methoxy-6-polyprenyl-1,4-benzoquinol methylase: R3I40_05915.
